# Protein biosynthesis > ribosome biogenesis > large ribosomal subunit (LSU) > LSU processome > pre-60S ribosomal subunit nuclear export

Organism: Glycine max
Source: MapMan bin assignment (MapMan store resource 533)

Protein biosynthesis > ribosome biogenesis > large ribosomal subunit (LSU) > LSU processome > pre-60S ribosomal subunit nuclear export > NOC export complexes (8):
- glyma.05g088900
- LOC100776136 (nucleolar complex protein 3 homolog)
- LOC100785698 (nucleolar complex protein 2 homolog)
- LOC100786692 (nucleolar complex protein 2 homolog)
- LOC100794797 (nucleolar complex protein 3 homolog)
- LOC100802669 (CCAAT/enhancer-binding protein zeta)
- LOC100810517 (nucleolar complex protein 2 homolog)
- LOC100814566 (CCAAT/enhancer-binding protein zeta)

Protein biosynthesis > ribosome biogenesis > large ribosomal subunit (LSU) > LSU processome > pre-60S ribosomal subunit nuclear export > export factor (ARX1) (5):
LOC100787986, glyma.03g055500, LOC100781302, LOC100788381, glyma.16g098600

Protein biosynthesis > ribosome biogenesis > large ribosomal subunit (LSU) > LSU processome > pre-60S ribosomal subunit nuclear export > export factor (Bud20) (2):
LOC100527632, LOC100499707

Protein biosynthesis > ribosome biogenesis > large ribosomal subunit (LSU) > LSU processome > pre-60S ribosomal subunit nuclear export > ATP-dependent export factor (MDN1) (2):
- LOC102663906 (midasin)
- LOC102669841 (midasin)

Protein biosynthesis > ribosome biogenesis > large ribosomal subunit (LSU) > LSU processome > pre-60S ribosomal subunit nuclear export > export factor (NMD3) (3):
glyma.17g081100 LOC100783829 LOC100799026

Protein biosynthesis > ribosome biogenesis > large ribosomal subunit (LSU) > LSU processome > pre-60S ribosomal subunit nuclear export > export factor (MRT4) (2):
LOC100305462, LOC100500064

Identifier: 17.1.2.2.2
Parent bin: Protein biosynthesis > ribosome biogenesis > large ribosomal subunit (LSU) > LSU processome
Child terms with annotated genes: Protein biosynthesis > ribosome biogenesis > large ribosomal subunit (LSU) > LSU processome > pre-60S ribosomal subunit nuclear export > NOC export complexes (8); Protein biosynthesis > ribosome biogenesis > large ribosomal subunit (LSU) > LSU processome > pre-60S ribosomal subunit nuclear export > export factor (ARX1) (5); Protein biosynthesis > ribosome biogenesis > large ribosomal subunit (LSU) > LSU processome > pre-60S ribosomal subunit nuclear export > export factor (Bud20) (2); Protein biosynthesis > ribosome biogenesis > large ribosomal subunit (LSU) > LSU processome > pre-60S ribosomal subunit nuclear export > ATP-dependent export factor (MDN1) (2); Protein biosynthesis > ribosome biogenesis > large ribosomal subunit (LSU) > LSU processome > pre-60S ribosomal subunit nuclear export > export factor (NMD3) (3); Protein biosynthesis > ribosome biogenesis > large ribosomal subunit (LSU) > LSU processome > pre-60S ribosomal subunit nuclear export > export factor (MRT4) (2)
